Threonine biosynthesis in Thermocaproicibacter melissae MDTJ8

Genome GCF_024498295.1 (Clostridia); 2 of 3 orthologous groups present.

- ThrB, Homoserine kinase (COG0083; EC 2.7.1.39): NOG13_RS08500 (WP_283110129.1, 298 aa)
- ThrC, Threonine synthase (COG0498; EC 4.2.3.1): NOG13_RS02830 (WP_283110781.1, 500 aa)
Not found in this genome: SrkA (COG2334)
